# Protein modification > phosphorylation > TKL protein kinase superfamily > protein kinase (RKF3)

Organism: Malus domestica
Source: MapMan bin assignment (PLAZA 5.0)

Genes assigned to this bin (7):
- MD15G1343400
- MD15G1427400
- MD12G1226500
- MD11G1293500
- MD03G1272600
- MD08G1235700
- MD00G1063500

Identifier: 18.4.1.23
Parent bin: Protein modification > phosphorylation > TKL protein kinase superfamily
